Organism: Rhynchosporium agropyri. Proteins placed by automatic annotation (unreviewed entries).

Member: 3-hydroxyisobutyrate dehydrogenase (EC 1.1.1.31). Genes: RAG0_05113 (A0A1E1KBW6)
  3-hydroxy-2-methylpropanoate + NAD(+) = 2-methyl-3-oxopropanoate + NADH + H(+) [RHEA:17681]

Pathway: L-valine degradation (amino-acid degradation) in Rhynchosporium agropyri.
